Ubiquinone biosynthesis in Aspergillus turcosus

Class: Cofactor biosynthesis. Proteins placed by automatic annotation (unreviewed entries).

Member: 2-methoxy-6-polyprenyl-1,4-benzoquinol methylase (EC 2.1.1.201). Genes: COQ5 (CFD26_107240, A0A3R7GD03)
  a 2-methoxy-6-(all-trans-polyprenyl)benzene-1,4-diol + S-adenosyl-L-methionine = a 5-methoxy-2-methyl-3-(all-trans-polyprenyl)benzene-1,4-diol + S-adenosyl-L-homocysteine + H(+) [RHEA:28286]
Member: 3-demethoxyubiquinol 3-hydroxylase (EC 1.14.99.60). Genes: COQ7 (CFD26_103414, A0A3R7LWH1)
  a 5-methoxy-2-methyl-3-(all-trans-polyprenyl)benzene-1,4-diol + AH2 + O2 = a 3-demethylubiquinol + A + H2O [RHEA:50908]
Member: 4-hydroxy-3-methoxy-5-polyprenylbenzoate decarboxylase (EC 4.1.1.130). Genes: COQ4 (CFD26_103471, A0A421DI08)
  a 4-hydroxy-3-methoxy-5-(all-trans-polyprenyl)benzoate + H(+) = a 2-methoxy-6-(all-trans-polyprenyl)phenol + CO2 [RHEA:81179]
Member: 2-methoxy-6-polyprenylphenol 4-hydroxylase (EC 1.14.15.46); 4-hydroxy-3-polyprenylbenzoate 5-hydroxylase (EC 1.14.15.45). Genes: COQ6 (CFD26_107194, A0A421DBD4)
  a 2-methoxy-6-(all-trans-polyprenyl)phenol + 2 reduced [2Fe-2S]-[ferredoxin] + O2 + 2 H(+) = a 2-methoxy-6-(all-trans-polyprenyl)benzene-1,4-diol + 2 oxidized [2Fe-2S]-[ferredoxin] + H2O [RHEA:81183]
  a 4-hydroxy-3-(all-trans-polyprenyl)benzoate + 2 reduced [2Fe-2S]-[ferredoxin] + O2 + 2 H(+) = a 3,4-dihydroxy-5-(all-trans-polyprenyl)benzoate + 2 oxidized [2Fe-2S]-[ferredoxin] + H2O [RHEA:81195]
Other members. Genes: CFD26_100318 (A0A229YJU3)
